7,8-dihydroneopterin triphosphate biosynthesis in Collybiopsis confluens

Class: Cofactor biosynthesis. Proteins placed by automatic annotation (unreviewed entries).

Other members. Genes: D9757_000310 (A0A8H5I5Z9)
